Organism: Neonectria ditissima. Proteins placed by automatic annotation (unreviewed entries).

Member: enoyl-CoA hydratase 2 (EC 4.2.1.119); (3R)-hydroxyacyl-CoA dehydrogenase (EC 1.1.1.n12). Genes: AK830_g11615 (A0A0P7B2G5)
  a (3R)-3-hydroxyacyl-CoA = a (2E)-enoyl-CoA + H2O [RHEA:26526]
  a (3R)-3-hydroxyacyl-CoA + NAD(+) = a 3-oxoacyl-CoA + NADH + H(+) [RHEA:32711]
Other members. Genes: AK830_g1794 (A0A0P7BHJ7)

Pathway: fatty acid beta-oxidation (lipid metabolism) in Neonectria ditissima.
